L-cysteine biosynthesis in Poritiphilus flavus

Class: Amino-acid biosynthesis. Proteins placed by automatic annotation (unreviewed entries).

Sub-pathway: L-cysteine from L-serine
Step 2 of 2: cysteine synthase (EC 2.5.1.47). Genes: cysM (GTQ38_16615, A0A6L9EGJ0)
  O-acetyl-L-serine + hydrogen sulfide = L-cysteine + acetate [RHEA:14829]
